EMBL GEMs Streptomyces albidoflavus NRRL B 1271: Pentose and glucuronate interconversions
Organism: Streptomyces albidoflavus NRRL B 1271
3 reactions and 2 genes.
The model file names no subsystems; reactions are grouped by the subsystem or pathway that their identifiers have in BiGG, VMH, KEGG or MetaCyc, so a group may be only a fragment of its pathway.

1. Ribitol transport in via proton symporter
   H+ [extracellular space] + Ribitol [extracellular space] → H+ [cytosol] + Ribitol [cytosol]

2. Ribitol dehydrogenase, EC 1.1.1.56
   NAD+ + Ribitol ⇌ H+ + NADH + D-Ribulose  (cytosol)
   Genes: OG330_RS11575 [WP_008413152_1]

3. RBK Dr, EC 2.7.1.16, 2.7.1.47
   ATP + D-Ribulose → ADP + H+ + D-Ribulose 5-phosphate  (cytosol)
   Genes: WP_030306883.1